Sulfur metabolism in Erwinia iniecta B120
Subsystem of EMBL GEMs Erwinia iniecta B120, a genome-scale metabolic model of Erwinia iniecta B120. It holds 4 reactions and 4 genes.
The model file names no subsystems; reactions are grouped by the subsystem or pathway that their identifiers have in BiGG, VMH, KEGG or MetaCyc, so a group may be only a fragment of its pathway.

reaction | equation | compartment | EC | gene rule | PMID
FDMOtau: FMNH2 dependent monooxygenase | Reduced FMN + O2 + Taurine -> Aminoacetaldehyde + FMN + H+ + H2O + Sulfite | cytosol | - | WP_052896511.1 | -
ALDD31: Aminoacetaldehyde oxidation | Aminoacetaldehyde + H2O + NAD+ -> Glycine + 2 H+ + NADH | cytosol | - | WP_052902483.1 | -
SULRi: Sulfite reductase (NADPH2) | 5 H+ + 3 NADPH + Sulfite -> 3 H2O + Hydrogen sulfide + 3 NADP+ | cytosol | 1.8.1.2 | WP_052899995.1 and WP_052899996.1 | -
MSULR: Metanesulfonate reductase  NADPH2 | 3 H2O + 3 NADP+ + Methanethiol <-> 4 H+ + Methanesulfonate + 3 NADPH | cytosol | 1.8.2.2 | - | -